Gut microbiome atlas model msp_0355: Glutathione metabolism
Organism: unclassified Bacteroides (metagenomic species pangenome msp_0355)
14 reactions.
The model file names no subsystems; reactions are grouped by the subsystem or pathway that their identifiers have in BiGG, VMH, KEGG or MetaCyc, so a group may be only a fragment of its pathway.

reaction | equation | compartment | EC | gene rule | PMID
Isocitrate:NADP+ oxidoreductase (decarboxylating) | NADP + Isocitrate → NADPH + CO2 + 2-Oxoglutarate | cytosol | 1.1.1.42 | - | -
glutathione hydralase (periplasmic) | H2O + GSH ⇌ L-Glutamate + Cys-Gly | cytosol | 2.3.2.2, 3.4.11.4 | - | -
membrane alanyl aminopeptidase | H2O + Cys-Gly ⇌ Glycine + L-Cysteine | cytosol | 3.4.11.2, 3.4.11.1, 3.4.11.23, 3.4.13.3 | - | -
gamma-L-Glutamyl-L-cysteinyl-glycine:spermidine ligase (ADP-forming) | ATP + GSH + Spermidine → ADP + Phosphate + H+ + Glutathionylspermidine | cytosol | 6.3.1.8, 6.3.1.9 | - | -
gamma-L-Glutamyl-L-cysteinyl-glycine:spermidine amidase | H2O + Glutathionylspermidine ⇌ GSH + Spermidine | cytosol | 3.5.1.-, 3.5.1.78 | - | -
Glutathionylspermidine:glutathione ligase (ADP-forming) | ATP + GSH + Glutathionylspermidine → ADP + Phosphate + H+ + TSH | cytosol | 6.3.1.9 | - | -
glutathione:glutathionylspermidine amidase | H2O + TSH ⇌ GSH + Glutathionylspermidine | cytosol | 3.5.1.- | - | -
glutathione:glutathionylaminopropylcadaverine amidase | H2O + Homotrypanothione ⇌ GSH + Glutathionylaminopropylcadaverine | cytosol | 3.5.1.- | - | -
glutathione:spermine ligase (ADP-forming) | ATP + GSH + Spermine → ADP + Phosphate + H+ + Glutathionylspermine | cytosol | 6.3.1.9 | - | -
glutathione:glutathionylspermine ligase (ADP-forming) | ATP + GSH + Glutathionylspermine → ADP + Phosphate + H+ + Bis(glutathionyl)spermine | cytosol | 6.3.1.9 | - | -
glutathione:aminopropylcadaverine ligase (ADP-forming) | ATP + GSH + Aminopropylcadaverine → ADP + Phosphate + H+ + Glutathionylaminopropylcadaverine | cytosol | 6.3.1.9 | - | -
glutathione:glutathionylaminopropylcadaverine ligase (ADP-forming) | ATP + GSH + Glutathionylaminopropylcadaverine → ADP + Phosphate + H+ + Homotrypanothione | cytosol | 6.3.1.9 | - | -
2'-deoxyribonucleoside-diphosphate:trypanothione-disulfide | TSH + Ribonucleoside diphosphate → H2O + TSST + 2'-Deoxyribonucleoside diphosphate | cytosol | 1.17.4.1 | - | -
2'-deoxyribonucleoside-diphosphate:tryparedoxin-disulfide | H2O + 2'-Deoxyribonucleoside diphosphate + Tryparedoxin disulfide → 2 H+ + Ribonucleoside diphosphate + Tryparedoxin | cytosol | 1.17.4.1 | - | -